Organism: Opitutus terrae PB90-1. Proteins placed by automatic annotation (unreviewed entries).

Sub-pathway: (S)-malate from fumarate
Step 1 of 1: fumarate hydratase (EC 4.2.1.2). Genes: fumC (Oter_0633, B1ZTH8)
  (S)-malate = fumarate + H2O [RHEA:12460]

Sub-pathway: isocitrate from oxaloacetate
Step 1 of 2: citrate synthase (unknown stereospecificity) (EC 2.3.3.16); citrate (Si)-synthase (EC 2.3.3.1). Genes: Oter_0186 (B1ZNA8)
  oxaloacetate + acetyl-CoA + H2O = citrate + CoA + H(+) [RHEA:16845]
Step 2 of 2: aconitate hydratase (EC 4.2.1.3). Genes: Oter_2685 (B1ZUZ6)
  citrate = D-threo-isocitrate [RHEA:10336]

Sub-pathway: succinate from succinyl-CoA (ligase route)
Step 1 of 1: succinate--CoA ligase (ADP-forming) (EC 6.2.1.5); succinate--CoA ligase (GDP-forming) (EC 6.2.1.4). Genes: sucD (Oter_4234, B1ZP21)
  succinate + ATP + CoA = succinyl-CoA + ADP + phosphate [RHEA:17661]
  GTP + succinate + CoA = succinyl-CoA + GDP + phosphate [RHEA:22120]

Pathway: tricarboxylic acid cycle (carbohydrate metabolism) in Opitutus terrae PB90-1.
